Ribosome 50S subunit in Rhodocyclaceae bacterium Thauera-like

Genome GCA_002863805.1 (Betaproteobacteria); 33 of 33 orthologous groups present.

- RplA, Ribosomal protein L1 (COG0081): B4966_02190 (AUL99115.1, 232 aa)
- RplB, Ribosomal protein L2 (COG0090): B4966_02255 (AUL99128.1, 275 aa)
- RplC, Ribosomal protein L3 (COG0087): B4966_02240 (AUL99125.1, 214 aa)
- RplD, Ribosomal protein L4 (COG0088): B4966_02245 (AUL99126.1, 206 aa)
- RplE, Ribosomal protein L5 (COG0094): B4966_02300 (AUL99136.1, 179 aa)
- RplF, Ribosomal protein L6P/L9E (COG0097): B4966_02315 (AUL99139.1, 177 aa)
- RplI, Ribosomal protein L9 (COG0359): B4966_13225 (AUM01006.1, 150 aa)
- RplJ, Ribosomal protein L10 (COG0244): B4966_02195 (AUL99116.1, 167 aa)
- RplK, Ribosomal protein L11 (COG0080): B4966_02185 (AUL99114.1, 143 aa)
- RplL, Ribosomal protein L7/L12 (COG0222): B4966_02200 (AUL99117.1, 124 aa)
- RplM, Ribosomal protein L13 (COG0102): B4966_04015 (AUL99432.1, 142 aa)
- RplN, Ribosomal protein L14 (COG0093): B4966_02290 (AUL99134.1, 122 aa)
- RplO, Ribosomal protein L15 (COG0200): B4966_02335 (AUL99143.1, 146 aa)
- RplP, Ribosomal protein L16/L10AE (COG0197): B4966_02275 (AUM01396.1, 137 aa)
- RplQ, Ribosomal protein L17 (COG0203): B4966_02375 (AUL99150.1, 135 aa)
- RplR, Ribosomal protein L18 (COG0256): B4966_02320 (AUL99140.1, 117 aa)
- RplS, Ribosomal protein L19 (COG0335): B4966_08390 (AUM00184.1, 133 aa)
- RplT, Ribosomal protein L20 (COG0292): B4966_09930 (AUM00452.1, 119 aa)
- RplU, Ribosomal protein L21 (COG0261): B4966_05135 (AUM01459.1, 103 aa)
- RplV, Ribosomal protein L22 (COG0091): B4966_02265 (AUL99130.1, 109 aa)
- RplW, Ribosomal protein L23 (COG0089): B4966_02250 (AUL99127.1, 101 aa)
- RplX, Ribosomal protein L24 (COG0198): B4966_02295 (AUL99135.1, 105 aa)
- RplY, Ribosomal protein L25 (general stress protein Ctc) (COG1825): B4966_02780 (AUL99225.1, 200 aa)
- RpmA, Ribosomal protein L27 (COG0211): B4966_05130 (AUL99619.1, 87 aa)
- RpmB, Ribosomal protein L28 (COG0227): B4966_03565 (AUL99351.1, 78 aa)
- RpmC, Ribosomal protein L29 (COG0255): B4966_02280 (AUL99132.1, 64 aa)
- RpmD, Ribosomal protein L30/L7E (COG1841): B4966_02330 (AUL99142.1, 60 aa)
- RpmE, Ribosomal protein L31 (COG0254): B4966_08965 (AUM00283.1, 72 aa)
- RpmF, Ribosomal protein L32 (COG0333): B4966_05855 (AUL99735.1, 59 aa)
- RpmG, Ribosomal protein L33 (COG0267): B4966_03560 (AUL99350.1, 55 aa)
- RpmH, Ribosomal protein L34 (COG0230): B4966_15200 (AUM01353.1, 44 aa)
- RpmI, Ribosomal protein L35 (COG0291): B4966_09935 (AUM00453.1, 65 aa)
- RpmJ, Ribosomal protein L36 (COG0257): B4966_02350 (AUL99146.1, 37 aa)
